Phospholipid metabolism in Danio rerio

Class: Lipid metabolism. Proteins placed by automatic annotation (unreviewed entries).

Member: phosphatidate phosphatase (EC 3.1.3.4); diacylglycerol diphosphate phosphatase (EC 3.6.1.75); 2-lysophosphatidate phosphatase (EC 3.1.3.106). Genes: plpp1a (A0A0R4IK61)
  a 1,2-diacyl-sn-glycero-3-phosphate + H2O = a 1,2-diacyl-sn-glycerol + phosphate [RHEA:27429]
  sphing-4-enine 1-phosphate + H2O = sphing-4-enine + phosphate [RHEA:27518]
  N-(9Z-octadecenoyl)-ethanolamine phosphate + H2O = N-(9Z-octadecenoyl) ethanolamine + phosphate [RHEA:62160]
  (9Z)-octadecenoyl-sn-glycero-3-phosphate + H2O = (9Z-octadecenoyl)-glycerol + phosphate [RHEA:50884]
  an N-acylsphing-4-enine 1-phosphate + H2O = an N-acylsphing-4-enine + phosphate [RHEA:33743]
  N-(octanoyl)-sphing-4-enine-1-phosphate + H2O = N-octanoylsphing-4-enine + phosphate [RHEA:62040]
  a monoacyl-sn-glycero-3-phosphate + H2O = a monoacylglycerol + phosphate [RHEA:46736]
  1,2-dihexadecanoyl-sn-glycero-3-phosphate + H2O = 1,2-dihexadecanoyl-sn-glycerol + phosphate [RHEA:43236]
  1,2-di-(9Z-octadecenoyl)-sn-glycero-3-phosphate + H2O = 1,2-di-(9Z-octadecenoyl)-sn-glycerol + phosphate [RHEA:43244]
  1-(9Z-octadecenoyl)-sn-glycero-3-phosphate + H2O = 1-(9Z-octadecenoyl)-sn-glycerol + phosphate [RHEA:39835]
  a 1,2-diacyl-sn-glycerol 3-diphosphate + H2O = a 1,2-diacyl-sn-glycero-3-phosphate + phosphate + H(+) [RHEA:27449]
  1-hexadecanoyl-2-(9Z-octadecenoyl)-sn-glycero-3-phosphate + H2O = 1-hexadecanoyl-2-(9Z-octadecenoyl)-sn-glycerol + phosphate [RHEA:41255]
  a 1-acyl-sn-glycero-3-phosphate + H2O = a 1-acyl-sn-glycerol + phosphate [RHEA:33155]
Member: phosphatidate phosphatase (EC 3.1.3.4); diacylglycerol diphosphate phosphatase (EC 3.6.1.75); 2-lysophosphatidate phosphatase (EC 3.1.3.106). Genes: plpp1a (F1Q772)
  a 1,2-diacyl-sn-glycero-3-phosphate + H2O = a 1,2-diacyl-sn-glycerol + phosphate [RHEA:27429]
  1,2-dihexadecanoyl-sn-glycero-3-phosphate + H2O = 1,2-dihexadecanoyl-sn-glycerol + phosphate [RHEA:43236]
  1,2-di-(9Z-octadecenoyl)-sn-glycero-3-phosphate + H2O = 1,2-di-(9Z-octadecenoyl)-sn-glycerol + phosphate [RHEA:43244]
  (9Z)-octadecenoyl-sn-glycero-3-phosphate + H2O = (9Z-octadecenoyl)-glycerol + phosphate [RHEA:50884]
  an N-acylsphing-4-enine 1-phosphate + H2O = an N-acylsphing-4-enine + phosphate [RHEA:33743]
  sphing-4-enine 1-phosphate + H2O = sphing-4-enine + phosphate [RHEA:27518]
  a monoacyl-sn-glycero-3-phosphate + H2O = a monoacylglycerol + phosphate [RHEA:46736]
  N-(9Z-octadecenoyl)-ethanolamine phosphate + H2O = N-(9Z-octadecenoyl) ethanolamine + phosphate [RHEA:62160]
  N-(octanoyl)-sphing-4-enine-1-phosphate + H2O = N-octanoylsphing-4-enine + phosphate [RHEA:62040]
  1-(9Z-octadecenoyl)-sn-glycero-3-phosphate + H2O = 1-(9Z-octadecenoyl)-sn-glycerol + phosphate [RHEA:39835]
  a 1,2-diacyl-sn-glycerol 3-diphosphate + H2O = a 1,2-diacyl-sn-glycero-3-phosphate + phosphate + H(+) [RHEA:27449]
  a 1-acyl-sn-glycero-3-phosphate + H2O = a 1-acyl-sn-glycerol + phosphate [RHEA:33155]
  1-hexadecanoyl-2-(9Z-octadecenoyl)-sn-glycero-3-phosphate + H2O = 1-hexadecanoyl-2-(9Z-octadecenoyl)-sn-glycerol + phosphate [RHEA:41255]
Other members. Genes: lpcat2 (F1Q8S6), lpcat4 (F1QD35), plpp5 (Q6GMH7), plpp1b (A0A8M1PYW2), plpp4 (A0A8M1RRC7), lpcat1 (A0A8M9P1U3)
